One subsystem of EMBL GEMs Curtobacterium pusillum AA3, a genome-scale metabolic model of Curtobacterium pusillum AA3: 3 reactions and 4 genes.
The model file names no subsystems; reactions are grouped by the subsystem or pathway that their identifiers have in BiGG, VMH, KEGG or MetaCyc, so a group may be only a fragment of its pathway.

1. Glutamine synthetase, EC 6.3.1.2
   ATP + L-Glutamate + Ammonium => ADP + L-Glutamine + H+ + Phosphate  (cytosol)
   Genes: WP_071291904.1

2. Glutamate synthase (NADPH), EC 1.4.1.13
   2-Oxoglutarate + L-Glutamine + H+ + NADPH => 2 L-Glutamate + NADP+  (cytosol)
   Genes: WP_079236142.1 and WP_099051970.1

3. Glutamate dehydrogenase  NAD, EC 1.4.1.4
   L-Glutamate + H2O + NAD+ => 2-Oxoglutarate + H+ + NADH + Ammonium  (cytosol)
   Genes: WP_079237580.1

Subsystem: Glutamate metabolism